LPS O-antigen biosynthesis in Pseudidiomarina atlantica

Class: Bacterial outer membrane biogenesis. Proteins placed by automatic annotation (unreviewed entries).

Member: UDP-N-acetylglucosamine--undecaprenyl-phosphate N-acetylglucosaminephosphotransferase (EC 2.7.8.33). Genes: wecA (IDAT_05805, A0A094IPX1)
  di-trans,octa-cis-undecaprenyl phosphate + UDP-N-acetyl-alpha-D-glucosamine = N-acetyl-alpha-D-glucosaminyl-di-trans,octa-cis-undecaprenyl diphosphate + UMP [RHEA:28090]
